# RNA biosynthesis > organelle machinery > transcriptional regulation > basal transcription factor (Sigma)

Organism: Trifolium pratense
Source: MapMan bin assignment (PLAZA 5.0)

Genes assigned to this bin (9):
- TPR.G14564
- TPR.G17303
- TPR.G20194
- TPR.G20254
- TPR.G24527
- TPR.G38555
- TPR.G8097
- TPR.G9288
- TPR.G9370

Identifier: 15.6.2.1
Parent bin: RNA biosynthesis > organelle machinery > transcriptional regulation
